Protoheme biosynthesis in Myroides pelagicus

Class: Porphyrin-containing compound metabolism. Proteins placed by automatic annotation (unreviewed entries).

Sub-pathway: protoheme from protoporphyrin-IX
Step 1 of 1: protoporphyrin ferrochelatase (EC 4.98.1.1); coproporphyrin ferrochelatase (EC 4.99.1.9). Genes: hemH (GJV77_13575, A0A7K1GPW3)
  heme b + 2 H(+) = protoporphyrin IX + Fe(2+) [RHEA:22584]
  Fe-coproporphyrin III + 2 H(+) = coproporphyrin III + Fe(2+) [RHEA:49572]
